Phosphatidylglycerol biosynthesis in endosymbiont of Ridgeia piscesae

Class: Phospholipid metabolism. Proteins placed by automatic annotation (unreviewed entries).

Sub-pathway: phosphatidylglycerol from CDP-diacylglycerol
Step 2 of 2: phosphatidylglycerophosphatase (EC 3.1.3.27). Genes: Ga0074115_12325 (A0A0T5YZG9)
  a 1,2-diacyl-sn-glycero-3-phospho-(1'-sn-glycero-3'-phosphate) + H2O = a 1,2-diacyl-sn-glycero-3-phospho-(1'-sn-glycerol) + phosphate [RHEA:33751]
